# Borreliella garinii 17-29Z1

Carbohydrate-active enzymes of this genome, by CAZy family (locus or protein name [GenBank protein]).
Taxonomy ID: 29519
Lineage: cellular organisms; Bacteria; Pseudomonadati; Spirochaetota; Spirochaetia; Spirochaetales; Borreliaceae; Borreliella
Glycoside Hydrolases (GH) in 7 proteins; GlycosylTransferases (GT) in 7 proteins; Carbohydrate Esterases (CE) in 1 proteins; Carbohydrate-Binding Modules (CBM) in 3 proteins

GH3
  PT139_03120 [WNZ66817.1]
  PT139_00010 [WNZ66251.1]
GH23
  PT139_01280 [WNZ67033.1]
GH63
  PT139_01865 [WNZ66600.1]
GH77
  PT139_00805 (MalQ) [WNZ66401.1]
GH170
  PT139_04305 [WNZ67072.1]
GHnc
  PT139_02635 [WNZ66734.1]
GT2
  PT139_02860 [WNZ66774.1]
  PT139_00945 [WNZ66427.1]
GT4
  PT139_02255 [WNZ66668.1]
GT28
  PT139_03880 (MurG) [WNZ66952.1]
GT51
  PT139_03705 [WNZ66922.1]
GT119
  PT139_03640 (RodA) [WNZ66909.1]
  PT139_01495 (FtsW) [WNZ67035.1]
CE9
  PT139_00730 (NagA) [WNZ66387.1]
CBM50
  PT139_03855 [WNZ66947.1]
CBM50+CBM50
  PT139_01295 [WNZ66490.1]
CBM50+CBM50+CBM50+CBM50+CBM50
  PT139_03150 [WNZ66822.1]